Path2Models BMID000000141476: Methane metabolism
Organism: cyanobacterium UCYN-A
18 reactions and 23 genes.
The model assigns no subsystems; reactions are grouped by the KEGG pathway of their KEGG reaction, so a group may be only a fragment of its pathway. Arrows are two-way because the pipeline did not curate directions.

1. D-fructose-1,6-bisphosphate D-glyceraldehyde-3-phosphate-lyase (glycerone-phosphate-forming) (MNXR2184_i), EC 4.1.2.13
   D-fructofuranose 1,6-bisphosphate(4-) <=> D-glyceraldehyde 3-phosphate + glycerone phosphate  (intracellular)
   Genes: UCYN_03870 or MetaCyc_GI71_369_MONOMER

2. pyruvate:ferredoxin 2-oxidoreductase (CoA-acetylating) (MNXR56605_i), EC 1.2.7.-, 1.2.7.1
   H(+) + CO(2) + reduced ferredoxin + acetyl-CoA(4-) <=> CoA + oxidized ferredoxin + pyruvate  (intracellular)
   Genes: UCYN_01790 or UCYN_04240 or UCYN_06700 or UCYN_07650

3. ATP:pyruvate,water phosphotransferase (MNXR4414_i), EC 2.7.9.2
   H2O + pyruvate + ATP <=> 2 H(+) + AMP + phosphoenolpyruvate + phosphate  (intracellular)
   Genes: UCYN_11750

4. 2-phospho-D-glycerate hydro-lyase (phosphoenolpyruvate-forming) (MNXR1898_i), EC 4.2.1.11
   H2O + phosphoenolpyruvate <=> 2-phospho-D-glycerate  (intracellular)
   Genes: UCYN_06850 or MetaCyc_GI71_663_MONOMER

5. 2-Phospho-D-glycerate 2,3-phosphomutase (MNXR4195_i), EC 5.4.2.1, 5.4.2.4
   3-phospho-D-glycerate <=> 2-phospho-D-glycerate  (intracellular)
   Genes: UCYN_00770 or MetaCyc_GI71_70_MONOMER

6. ATP:(R)-glycerate 2-phosphotransferase (MNXR2757_i), EC 2.7.1.165, 2.7.1.31
   H(+) + 2-phospho-D-glycerate + ADP <=> D-glycerate + ATP  (intracellular)

7. O-phospho-L-serine phosphohydrolase (MNXR4486_i), EC 3.1.3.2, 3.1.3.26, 3.1.3.3, 3.1.3.8
   H2O + O-phospho-L-serine <=> L-serine + phosphate  (intracellular)

8. 5,10-Methylenetetrahydrofolate:glycine hydroxymethyltransferase (MNXR2619_i), EC 2.1.2.1
   (6R)-5,10-methylenetetrahydrofolate + H2O + glycine <=> L-serine + (6S)-5,6,7,8-tetrahydrofolate  (intracellular)
   Genes: UCYN_00480 or UCYN_11620 or MetaCyc_GI71_42_MONOMER

9. 5,10-methylenetetrahydromethanopterin:glycine hydroxymethyltransferase (MNXR18595_i), EC 2.1.2.-, 2.1.2.1
   H2O + glycine + 5,10-methylenetetrahydromethanopterin(3-) <=> L-serine + 5,6,7,8-tetrahydromethanopterin(3-)  (intracellular)
   Genes: UCYN_00480

10. L-Serine:glyoxylate aminotransferase (MNXR5465_i), EC 2.6.1.45
   L-serine + glyoxylate <=> glycine + 3-hydroxypyruvate  (intracellular)
   Genes: UCYN_00480

11. 3-Phosphoserine:2-oxoglutarate aminotransferase (MNXR32268_i), EC 2.6.1.52
   2-oxoglutarate + O-phospho-L-serine <=> 3-phospho-hydroxypyruvate + L-glutamate  (intracellular)
   Genes: MetaCyc_GI71_390_MONOMER

12. 3-Phospho-D-glycerate:NAD+ 2-oxidoreductase (MNXR4184_i), EC 1.1.1.95
   H(+) + NADH(2-) + 3-phospho-hydroxypyruvate <=> 3-phospho-D-glycerate + NAD(+)  (intracellular)
   Genes: UCYN_12720 or MetaCyc_GI71_1237_MONOMER

13. D-Fructose-1,6-bisphosphate 1-phosphohydrolase (MNXR39683_i), EC 3.1.3.11
   H2O + D-fructofuranose 1,6-bisphosphate(4-) <=> beta-D-fructofuranose 6-phosphate(2-) + phosphate  (intracellular)

14. ATP:D-fructose-6-phosphate 1-phosphotransferase (MNXR39694_i), EC 2.7.1.11
   H(+) + D-fructofuranose 1,6-bisphosphate(4-) + ADP <=> ATP + beta-D-fructofuranose 6-phosphate(2-)  (intracellular)

15. (2S)-lactyl-2-diphospho-5'-guanosine:7,8-didemethyl-8-hydroxy-5-deazariboflavin lactylphosphotransferase (MNXR3262_i), EC 2.7.8.28
   H(+) + GMP(3-) + F420-0(2-) <=> 7,8-didemethyl-8-hydroxy-5-deazariboflavin + L-lactyl-2-diphospho-5'-guanosine  (intracellular)

16. 4-hydroxyphenylpyruvate:5-amino-6-(D-ribitylamino)uracil 4-hydroxybenzyltransferase (MNXR9048_i), EC 2.5.1.77
   3 H(+) + NH4(+) + 7,8-didemethyl-8-hydroxy-5-deazariboflavin + oxalate(2-) + 2 5'-deoxyadenosine + 2 L-methionine zwitterion <=> H(+) + 3-(4-hydroxyphenyl)pyruvate + 2 S-adenosyl-L-methionine + H2O + 5-amino-6-(D-ribitylamino)uracil  (intracellular)
   Genes: UCYN_08790 or UCYN_10830 or MetaCyc_GI71_853_MONOMER or MetaCyc_GI71_1051_MONOMER

17. GTP:2-phospho-L-lactate guanylyltransferase (MNXR3325_i), EC 2.7.7.68
   H(+) + (2S)-2-phospholactate + GTP <=> diphosphate(3-) + L-lactyl-2-diphospho-5'-guanosine  (intracellular)

18. Acetate:CoA ligase (AMP-forming) (MNXR453_i), EC 6.2.1.1
   diphosphate(3-) + AMP + acetyl-CoA(4-) <=> CoA + acetate + ATP  (intracellular)
   Genes: UCYN_07460 or MetaCyc_GI71_724_MONOMER